UDP-alpha-D-xylose biosynthesis in Pedobacter ginsenosidimutans

Class: Nucleotide-sugar biosynthesis. Proteins placed by automatic annotation (unreviewed entries).

Other members. Genes: ASU31_04050 (A0A0T5VSQ5)
